# Cell cycle organisation > mitosis and meiosis > meiotic recombination > meiotic double strand break processing > MRE11-RAD50-NBS1 (MRN) complex

Organism: Solanum tuberosum
Source: MapMan bin assignment (PLAZA 5.0)

Cell cycle organisation > mitosis and meiosis > meiotic recombination > meiotic double strand break processing > MRE11-RAD50-NBS1 (MRN) complex > component MRE11 (1):
PGSC0003DMG400002669

Cell cycle organisation > mitosis and meiosis > meiotic recombination > meiotic double strand break processing > MRE11-RAD50-NBS1 (MRN) complex > component NBS1 (1):
- LOC102581377 (nijmegen breakage syndrome 1 protein)

Identifier: 13.3.5.3.1
Parent bin: Cell cycle organisation > mitosis and meiosis > meiotic recombination > meiotic double strand break processing
Child terms with annotated genes: Cell cycle organisation > mitosis and meiosis > meiotic recombination > meiotic double strand break processing > MRE11-RAD50-NBS1 (MRN) complex > component MRE11 (1); Cell cycle organisation > mitosis and meiosis > meiotic recombination > meiotic double strand break processing > MRE11-RAD50-NBS1 (MRN) complex > component NBS1 (1)
